L-leucine biosynthesis in Litorimonas taeanensis

Class: Amino-acid biosynthesis. Proteins placed by automatic annotation (unreviewed entries).

Sub-pathway: L-leucine from 3-methyl-2-oxobutanoate
Step 1 of 4: 2-isopropylmalate synthase (EC 2.3.3.13). Genes: leuA (DES40_2120, A0A420WEI6)
  3-methyl-2-oxobutanoate + acetyl-CoA + H2O = (2S)-2-isopropylmalate + CoA + H(+) [RHEA:21524]
Step 2 of 4: 3-isopropylmalate dehydratase (EC 4.2.1.33). Genes: leuC (DES40_2121, A0A420WE80), DES40_2122 (A0A420WEJ6), leuD (DES40_1294, A0A420WLQ4)
  (2R,3S)-3-isopropylmalate = (2S)-2-isopropylmalate [RHEA:32287]
Step 3 of 4: 3-isopropylmalate dehydrogenase (EC 1.1.1.85). Genes: leuB (DES40_2123, A0A420WEA1)
  (2R,3S)-3-isopropylmalate + NAD(+) = 4-methyl-2-oxopentanoate + CO2 + NADH [RHEA:32271]
Step 4 of 4: branched-chain-amino-acid transaminase (EC 2.6.1.42). Genes: ilvE (DES40_0900, A0A420WL10)
  L-isoleucine + 2-oxoglutarate = (S)-3-methyl-2-oxopentanoate + L-glutamate [RHEA:24801]
  L-leucine + 2-oxoglutarate = 4-methyl-2-oxopentanoate + L-glutamate [RHEA:18321]
  L-valine + 2-oxoglutarate = 3-methyl-2-oxobutanoate + L-glutamate [RHEA:24813]
